Organism: Acidovorax kalamii. Proteins placed by automatic annotation (unreviewed entries).

Sub-pathway: sulfite from sulfate
Step 2 of 3: adenylyl-sulfate kinase (EC 2.7.1.25). Genes: cysC (CBY09_16220, A0A235EJJ1)
  adenosine 5'-phosphosulfate + ATP = 3'-phosphoadenylyl sulfate + ADP + H(+) [RHEA:24152]

Pathway: hydrogen sulfide biosynthesis (sulfur metabolism) in Acidovorax kalamii.
